A KEGG organism pathway
Organism: Mucisphaera calidilacus (Prokaryotes > Bacteria > Planctomycetota > Mucisphaera)
Derived from the reference map by orthology, which does not show that the pathway is active here.

[Reactions]
- 3-Cyano-L-alanine => gamma-Glutamyl-beta-cyanoalanine. 3-Cyano-L-alanine + L-Glutamate <=> gamma-Glutamyl-beta-cyanoalanine + H2O (R03970, EC 2.3.2.2). Catalysed by gamma-glutamyltranspeptidase / glutathione hydrolase: ggt (Pan265_01600), ywrD (Pan265_12480).
- 3-Aminopropiononitrile => gamma-Glutamyl-beta-aminopropiononitrile. 3-Aminopropiononitrile + L-Glutamate <=> gamma-Glutamyl-beta-aminopropiononitrile + H2O (R03971, EC 2.3.2.2). Catalysed by gamma-glutamyltranspeptidase / glutathione hydrolase: ggt, ywrD.
- Dhurrin => (S)-4-Hydroxymandelonitrile. Dhurrin + H2O <=> (S)-4-Hydroxymandelonitrile + beta-D-Glucose (R10035, EC 3.2.1.21). Catalysed by beta-glucosidase: xyl3A (Pan265_18940); beta-glucosidase: bglA (Pan265_13620).
- Glycine <=> L-Serine. 5,10-Methylenetetrahydrofolate + Glycine + H2O <=> Tetrahydrofolate + L-Serine (R00945, EC 2.1.2.1). Catalysed by glycine hydroxymethyltransferase: glyA (Pan265_07290).
- Prunasin => Mandelonitrile. Prunasin + H2O <=> Mandelonitrile + D-Glucose (R02558, EC 3.2.1.21). Catalysed by beta-glucosidase: xyl3A; beta-glucosidase: bglA.
- Amygdalin => Prunasin. Prunasin + D-Glucose <=> Amygdalin + H2O (R02985, EC 3.2.1.21). Catalysed by beta-glucosidase: xyl3A; beta-glucosidase: bglA.
- Lotaustralin => (2R)-2-Hydroxy-2-methylbutanenitrile. Lotaustralin + H2O <=> (2R)-2-Hydroxy-2-methylbutanenitrile + beta-D-Glucose (R10039, EC 3.2.1.21). Catalysed by beta-glucosidase: xyl3A; beta-glucosidase: bglA.
- Linamarin => Acetone cyanohydrin. Linamarin + H2O <=> Acetone cyanohydrin + beta-D-Glucose (R10040, EC 3.2.1.21). Catalysed by beta-glucosidase: xyl3A; beta-glucosidase: bglA.

The pathway described above: Cyanoamino acid metabolism - Mucisphaera calidilacus
KEGG pathway mcad00460
Class: Metabolism > Metabolism of other amino acids
